Organism: Utricularia gibba
Source: MapMan bin assignment (PLAZA 5.0)

Genes assigned to this bin (1):
- unitig_748.g7528

MapMan bin: Phytohormone action > strigolactone > biosynthesis > monooxygenase (MAX1)
Identifier: 11.9.1.4
Parent bin: Phytohormone action > strigolactone > biosynthesis
